Fatty acid beta-oxidation in Actinocrinis puniceicyclus

Class: Lipid metabolism. Proteins placed by automatic annotation (unreviewed entries).

Member: 3-hydroxyacyl-CoA dehydrogenase (EC 1.1.1.35). Genes: KGA66_08505 (A0A8J8BAL4), KGA66_14140 (A0A8J8BD41)
  a (3S)-3-hydroxyacyl-CoA + NAD(+) = a 3-oxoacyl-CoA + NADH + H(+) [RHEA:22432]
